# Vesicle trafficking > anterograde trafficking > Coat protein II (COPII) coatomer machinery > coat protein complex

Organism: Physcomitrium patens
Source: MapMan bin assignment (MapMan store resource 542)

Vesicle trafficking > anterograde trafficking > Coat protein II (COPII) coatomer machinery > coat protein complex > scaffolding component Sec13 (4):
pp3c19_12500v3.1, pp3c19_9370v3.1, pp3c22_17920v3.1, pp3c22_20020v3.1

Vesicle trafficking > anterograde trafficking > Coat protein II (COPII) coatomer machinery > coat protein complex > scaffolding component Sec31 (2):
pp3c1_29660v3.1 pp3c2_17710v3.1

Vesicle trafficking > anterograde trafficking > Coat protein II (COPII) coatomer machinery > coat protein complex > Sec23/24 cargo adaptor subcomplex (10):
- pp3c10_18520v3.1
- pp3c13_1360v3.1
- pp3c1_17880v3.1
- pp3c1_22750v3.1
- pp3c1_22900v3.1
- pp3c2_16480v3.1
- pp3c2_16660v3.1
- pp3c3_1570v3.1
- pp3c3_29390v3.1
- pp3c6_940v3.1

Identifier: 22.1.1.1
Parent bin: Vesicle trafficking > anterograde trafficking > Coat protein II (COPII) coatomer machinery
Child terms with annotated genes: Vesicle trafficking > anterograde trafficking > Coat protein II (COPII) coatomer machinery > coat protein complex > scaffolding component Sec13 (4); Vesicle trafficking > anterograde trafficking > Coat protein II (COPII) coatomer machinery > coat protein complex > scaffolding component Sec31 (2); Vesicle trafficking > anterograde trafficking > Coat protein II (COPII) coatomer machinery > coat protein complex > Sec23/24 cargo adaptor subcomplex (10)
